Triacylglycerol biosynthesis in Luteipulveratus halotolerans

Class: Glycerolipid metabolism. Proteins placed by automatic annotation (unreviewed entries).

Member: diacylglycerol O-acyltransferase (EC 2.3.1.20). Genes: VV01_03535 (A0A0L6CNS4), VV01_12085 (A0A0L6CNT5)
  an acyl-CoA + a 1,2-diacyl-sn-glycerol = a triacyl-sn-glycerol + CoA [RHEA:10868]
